Organism: Sphingobacterium lactis. Proteins placed by automatic annotation (unreviewed entries).

Sub-pathway: L-glutamate 5-semialdehyde from L-glutamate
Step 2 of 2: glutamate-5-semialdehyde dehydrogenase (EC 1.2.1.41). Genes: proA (SAMN05421877_101300, A0A1H5SL03)
  L-glutamate 5-semialdehyde + phosphate + NADP(+) = L-glutamyl 5-phosphate + NADPH + H(+) [RHEA:19541]

Sub-pathway: L-proline from L-glutamate 5-semialdehyde
Step 1 of 1: pyrroline-5-carboxylate reductase (EC 1.5.1.2). Genes: proC (SAMN05421877_10877, A0A1H6ABY0)
  L-proline + NADP(+) = (S)-1-pyrroline-5-carboxylate + NADPH + 2 H(+) [RHEA:14109]
  L-proline + NAD(+) = (S)-1-pyrroline-5-carboxylate + NADH + 2 H(+) [RHEA:14105]

Pathway: L-proline biosynthesis (amino-acid biosynthesis) in Sphingobacterium lactis.
